KEGG_CALMODULIN
Populus trichocarpa, PlantGSEA

calmodulin

Genes (8):
Potri.001G222200 Potri.004G035100 Potri.006G026700 Potri.009G021500 Potri.012G041000 Potri.015G032600 Potri.016G024700 Potri.018G095300
